# Purine metabolism - Anopheles coustani
KEGG pathway acos00230
Organism: Anopheles coustani (Eukaryotes > Animals > Insects > Diptera)
The steps and any description are KEGG's general ones. This genome's genes are matched to them by orthology.
Only part of this genome's gene assignments is listed here.
Class: Metabolism > Nucleotide metabolism

De novo purine biosynthesis, PRPP + glutamine => IMP (module M00048, complete in this genome):
1. 5-Phospho-alpha-D-ribose 1-diphosphate + L-Glutamine => 5-Phosphoribosylamine. 5-Phosphoribosylamine + Diphosphate + L-Glutamate <=> L-Glutamine + 5-Phospho-alpha-D-ribose 1-diphosphate + H2O (R01072, EC 2.4.2.14). Catalysed by amidophosphoribosyltransferase: 131269475.
2. 5-Phosphoribosylamine => 5'-Phosphoribosylglycinamide. ATP + 5-Phosphoribosylamine + Glycine <=> ADP + Orthophosphate + 5'-Phosphoribosylglycinamide (R04144, EC 6.3.4.13). Catalysed by phosphoribosylamine--glycine ligase / phosphoribosylglycinamide formyltransferase / phosphoribosylformylglycinamidine cyclo-ligase: Gart (131267521).
3. 5'-Phosphoribosylglycinamide => 5'-Phosphoribosyl-N-formylglycinamide. 10-Formyltetrahydrofolate + 5'-Phosphoribosylglycinamide <=> Tetrahydrofolate + 5'-Phosphoribosyl-N-formylglycinamide (R04325, EC 2.1.2.2). Catalysed by phosphoribosylamine--glycine ligase / phosphoribosylglycinamide formyltransferase / phosphoribosylformylglycinamidine cyclo-ligase: Gart.
4. 5'-Phosphoribosyl-N-formylglycinamide => 2-(Formamido)-N1-(5'-phosphoribosyl)acetamidine. ATP + 5'-Phosphoribosyl-N-formylglycinamide + L-Glutamine + H2O <=> ADP + Orthophosphate + 2-(Formamido)-N1-(5'-phosphoribosyl)acetamidine + L-Glutamate (R04463, EC 6.3.5.3). Catalysed by phosphoribosylformylglycinamidine synthase: Pfas (131261366).
5. 2-(Formamido)-N1-(5'-phosphoribosyl)acetamidine => Aminoimidazole ribotide. ATP + 2-(Formamido)-N1-(5'-phosphoribosyl)acetamidine <=> ADP + Orthophosphate + Aminoimidazole ribotide (R04208, EC 6.3.3.1). Catalysed by phosphoribosylamine--glycine ligase / phosphoribosylglycinamide formyltransferase / phosphoribosylformylglycinamidine cyclo-ligase: Gart.
6. Aminoimidazole ribotide => 5-Carboxyamino-1-(5-phospho-D-ribosyl)imidazole. Reaction R07404.
7. 5-Carboxyamino-1-(5-phospho-D-ribosyl)imidazole <=> 1-(5-Phospho-D-ribosyl)-5-amino-4-imidazolecarboxylate. Reaction R07405.
  Alternative to steps 6-7: Aminoimidazole ribotide <=> 1-(5-Phospho-D-ribosyl)-5-amino-4-imidazolecarboxylate. 1-(5-Phospho-D-ribosyl)-5-amino-4-imidazolecarboxylate <=> Aminoimidazole ribotide + CO2 (R04209, EC 4.1.1.21). Catalysed by phosphoribosylaminoimidazole carboxylase / phosphoribosylaminoimidazole-succinocarboxamide synthase: Paics (131269484).
8. 1-(5-Phospho-D-ribosyl)-5-amino-4-imidazolecarboxylate <=> 1-(5'-Phosphoribosyl)-5-amino-4-(N-succinocarboxamide)-imidazole. ATP + 1-(5-Phospho-D-ribosyl)-5-amino-4-imidazolecarboxylate + L-Aspartate <=> ADP + Orthophosphate + 1-(5'-Phosphoribosyl)-5-amino-4-(N-succinocarboxamide)-imidazole (R04591, EC 6.3.2.6). Catalysed by phosphoribosylaminoimidazole carboxylase / phosphoribosylaminoimidazole-succinocarboxamide synthase: Paics.
9. 1-(5'-Phosphoribosyl)-5-amino-4-(N-succinocarboxamide)-imidazole <=> 1-(5'-Phosphoribosyl)-5-amino-4-imidazolecarboxamide. 1-(5'-Phosphoribosyl)-5-amino-4-(N-succinocarboxamide)-imidazole <=> Fumarate + 1-(5'-Phosphoribosyl)-5-amino-4-imidazolecarboxamide (R04559, EC 4.3.2.2). Catalysed by adenylosuccinate lyase: Adsl (131271470).
10. 1-(5'-Phosphoribosyl)-5-amino-4-imidazolecarboxamide => 1-(5'-Phosphoribosyl)-5-formamido-4-imidazolecarboxamide. 10-Formyltetrahydrofolate + 1-(5'-Phosphoribosyl)-5-amino-4-imidazolecarboxamide <=> Tetrahydrofolate + 1-(5'-Phosphoribosyl)-5-formamido-4-imidazolecarboxamide (R04560, EC 2.1.2.3). Catalysed by phosphoribosylaminoimidazolecarboxamide formyltransferase / IMP cyclohydrolase: 131261113.
11. 1-(5'-Phosphoribosyl)-5-formamido-4-imidazolecarboxamide <=> IMP. IMP + H2O <=> 1-(5'-Phosphoribosyl)-5-formamido-4-imidazolecarboxamide (R01127, EC 3.5.4.10). Catalysed by phosphoribosylaminoimidazolecarboxamide formyltransferase / IMP cyclohydrolase: 131261113.

Purine degradation, xanthine => urea (module M00546, complete in this genome):
1. Xanthine => Urate. Xanthine + NAD+ + H2O <=> Urate + NADH + H+ (R02103, EC 1.17.1.4). Catalysed by xanthine dehydrogenase/oxidase: 131262390, 131265118, 131265898. Alternatively: Xanthine + H2O + Oxygen <=> Urate + Hydrogen peroxide (R02107, EC 1.17.3.2). Catalysed by xanthine dehydrogenase/oxidase: 131262390, 131265118, 131265898.
2. Urate => 5-Hydroxyisourate. Urate + Oxygen + H2O <=> 5-Hydroxyisourate + Hydrogen peroxide (R02106, EC 1.7.3.3). Catalysed by urate oxidase: Uro (131263981).
3. 5-Hydroxyisourate => 5-Hydroxy-2-oxo-4-ureido-2,5-dihydro-1H-imidazole-5-carboxylate. 5-Hydroxyisourate + H2O <=> 5-Hydroxy-2-oxo-4-ureido-2,5-dihydro-1H-imidazole-5-carboxylate (R06601, EC 3.5.2.17). Catalysed by 5-hydroxyisourate hydrolase: 131269556.
4. 5-Hydroxy-2-oxo-4-ureido-2,5-dihydro-1H-imidazole-5-carboxylate => (S)-Allantoin. 5-Hydroxy-2-oxo-4-ureido-2,5-dihydro-1H-imidazole-5-carboxylate <=> (S)-Allantoin + CO2 (R06604, EC 4.1.1.97). Catalysed by 2-oxo-4-hydroxy-4-carboxy-5-ureidoimidazoline decarboxylase: 131265424.
5. (S)-Allantoin <=> Allantoate. (S)-Allantoin + H2O <=> Allantoate (R02425, EC 3.5.2.5). Catalysed by allantoinase: 131269323.
6. Allantoate <=> Urea. Allantoate + H2O <=> (S)-Ureidoglycolate + Urea (R02422, EC 3.5.3.4). Catalysed by allantoicase: 131261312.

Adenine ribonucleotide biosynthesis, IMP => ADP,ATP (module M00049, complete in this genome):
1. IMP => N6-(1,2-Dicarboxyethyl)-AMP. GTP + IMP + L-Aspartate <=> GDP + Orthophosphate + N6-(1,2-Dicarboxyethyl)-AMP (R01135, EC 6.3.4.4). Catalysed by adenylosuccinate synthase: Adss (131261036).
2. N6-(1,2-Dicarboxyethyl)-AMP => AMP. N6-(1,2-Dicarboxyethyl)-AMP <=> Fumarate + AMP (R01083, EC 4.3.2.2). Catalysed by adenylosuccinate lyase: Adsl.
3. AMP <=> ADP. ATP + AMP <=> 2 ADP (R00127, EC 2.7.4.3). Catalysed by adenylate kinase: Ak6 (131261513). Alternatively: Nucleoside triphosphate + AMP <=> NDP + ADP (R00333, EC 2.7.4.10). Catalysed by nucleoside-triphosphate--adenylate kinase: Ak3 (131261911).
4. ADP <=> ATP. Reaction R00331.

Guanine ribonucleotide biosynthesis, IMP => GDP,GTP (module M00050, partly present):
1. IMP => Xanthosine 5'-phosphate. IMP + NAD+ + H2O <=> Xanthosine 5'-phosphate + NADH + H+ (R01130, EC 1.1.1.205). Catalysed by IMP dehydrogenase: ras (131260753).
2. Xanthosine 5'-phosphate => GMP. ATP + Xanthosine 5'-phosphate + Ammonia <=> AMP + Diphosphate + GMP (R01230, EC 6.3.5.2). Catalysed by GMP synthase (glutamine-hydrolysing): bur (131267225). Alternatively: ATP + Xanthosine 5'-phosphate + L-Glutamine + H2O <=> AMP + Diphosphate + GMP + L-Glutamate (R01231, EC 6.3.5.2). Catalysed by GMP synthase (glutamine-hydrolysing): bur.
3. GMP <=> GDP. ATP + GMP <=> ADP + GDP (R00332, EC 2.7.4.8). Catalysed by guanylate kinase: 131258585.
4. GDP <=> GTP. Reaction R00330.

Further reactions:
  AMP => IMP. AMP + H2O <=> IMP + Ammonia (R00181, EC 3.5.4.6). Catalysed by AMP deaminase: 131269239.
  Hypoxanthine => Xanthine. Hypoxanthine + NAD+ + H2O <=> Xanthine + NADH + H+ (R01768, EC 1.17.1.4). Catalysed by xanthine dehydrogenase/oxidase: 131262390, 131265118, 131265898.
  Hypoxanthine => Xanthine. Hypoxanthine + Oxygen + H2O <=> Xanthine + Hydrogen peroxide (R01769, EC 1.17.3.2). Catalysed by xanthine dehydrogenase/oxidase: 131262390, 131265118, 131265898.
  Guanine => Xanthine. Guanine + H2O <=> Xanthine + Ammonia (R01676, EC 3.5.4.3). Catalysed by guanine deaminase: DhpD (131263486).
  D-Ribose 5-phosphate => 5-Phospho-alpha-D-ribose 1-diphosphate. ATP + D-Ribose 5-phosphate <=> AMP + 5-Phospho-alpha-D-ribose 1-diphosphate (R01049, EC 2.7.6.1). Catalysed by ribose-phosphate pyrophosphokinase: Prps (131266310).
  1-(5'-Phosphoribosyl)-5-amino-4-imidazolecarboxamide <=> 5-Amino-4-imidazolecarboxyamide. 1-(5'-Phosphoribosyl)-5-amino-4-imidazolecarboxamide + Diphosphate <=> 5-Amino-4-imidazolecarboxyamide + 5-Phospho-alpha-D-ribose 1-diphosphate (R04378, EC 2.4.2.7). Catalysed by adenine phosphoribosyltransferase: Aprt (131263331).
  Deoxyadenosine => dAMP. ATP + Deoxyadenosine <=> ADP + dAMP (R02089, EC 2.7.1.145). Catalysed by deoxynucleoside kinase: 131272495.
  dAMP <=> dADP. ATP + dAMP <=> ADP + dADP (R01547, EC 2.7.4.3). Catalysed by adenylate kinase: Ak6.
  dAMP <=> Deoxyadenosine. dAMP + H2O <=> Deoxyadenosine + Orthophosphate (R02088, EC 3.1.3.89). Catalysed by 5'-deoxynucleotidase: 131267235.
  Adenine => 8-Hydroxyadenine. Adenine + NAD+ + H2O <=> 8-Hydroxyadenine + NADH + H+ (R12987, EC 1.17.1.4). Catalysed by xanthine dehydrogenase/oxidase: 131262390, 131265118, 131265898.
  8-Hydroxyadenine => 2,8-Dihydroxyadenine. 8-Hydroxyadenine + NAD+ + H2O <=> 2,8-Dihydroxyadenine + NADH + H+ (R12988, EC 1.17.1.4). Catalysed by xanthine dehydrogenase/oxidase: 131262390, 131265118, 131265898.
  8-Hydroxyadenine => 2,8-Dihydroxyadenine. 8-Hydroxyadenine + H2O + Oxygen <=> 2,8-Dihydroxyadenine + Hydrogen peroxide (R12990, EC 1.17.3.2). Catalysed by xanthine dehydrogenase/oxidase: 131262390, 131265118, 131265898.
  Adenine => 8-Hydroxyadenine. Adenine + H2O + Oxygen <=> 8-Hydroxyadenine + Hydrogen peroxide (R12989, EC 1.17.3.2). Catalysed by xanthine dehydrogenase/oxidase: 131262390, 131265118, 131265898.
  AMP <=> Adenine. AMP + Diphosphate <=> Adenine + 5-Phospho-alpha-D-ribose 1-diphosphate (R00190, EC 2.4.2.7). Catalysed by adenine phosphoribosyltransferase: Aprt.
  ADP => dADP. dADP + Thioredoxin disulfide + H2O <=> Thioredoxin + ADP (R02017, EC 1.17.4.1). Catalysed by ribonucleoside-diphosphate reductase subunit M1: RnrL (131267427); ribonucleoside-diphosphate reductase subunit M2: RnrS (131267651).
  P1,P4-Bis(5'-adenosyl)tetraphosphate => ATP. P1,P4-Bis(5'-adenosyl)tetraphosphate + H2O <=> ATP + AMP (R00184, EC 3.6.1.17). Catalysed by bis(5'-nucleosidyl)-tetraphosphatase: Apf (131261961).
  ATP => ADP. ATP + H2O <=> ADP + Orthophosphate (R00086, EC 3.6.1.15). Catalysed by nucleoside-triphosphatase: 131267492.
  ATP => 3',5'-Cyclic AMP. ATP <=> 3',5'-Cyclic AMP + Diphosphate (R00089, EC 4.6.1.1). Catalysed by adenylate cyclase: ACXD (131265618); adenylate cyclase 1: rut (131268664); adenylate cyclase 2: Adcy2 (131261159); adenylate cyclase 3: Ac3 (131267513); adenylate cyclase 8: Adcy8 (131271794); adenylate cyclase 9: Ac13E (131269746); adenylate cyclase 10: 131266247.
  3',5'-Cyclic AMP => AMP. 3',5'-Cyclic AMP + H2O <=> AMP (R00191, EC 3.1.4.17, 3.1.4.53). Catalysed by cAMP-specific phosphodiesterase 4: 131269326; dual 3',5'-cyclic-AMP and -GMP phosphodiesterase 11: 131266275; calcium/calmodulin-dependent 3',5'-cyclic nucleotide phosphodiesterase: 131266152; cGMP-dependent 3',5'-cyclic phosphodiesterase: 131262910; high affinity cAMP-specific and IBMX-insensitive 3',5'-cyclic phosphodiesterase 8: Pde8 (131267650).
  GDP => GMP. GDP + H2O <=> GMP + Orthophosphate (R00328, EC 3.6.1.6). Catalysed by ectonucleoside triphosphate diphosphohydrolase 5/6: NTPase (131263047); soluble calcium-activated nucleotidase 1: 131259048.
  GDP => dGDP. dGDP + Thioredoxin disulfide + H2O <=> GDP + Thioredoxin (R02019, EC 1.17.4.1). Catalysed by ribonucleoside-diphosphate reductase subunit M1: RnrL; ribonucleoside-diphosphate reductase subunit M2: RnrS.
  dGTP => dGMP. dGTP + H2O <=> dGMP + Diphosphate (R01855, EC 3.6.1.-). Catalysed by XTP/dITP diphosphohydrolase: 131261940.
  dGMP <=> Deoxyguanosine. dGMP + H2O <=> Deoxyguanosine + Orthophosphate (R01968, EC 3.1.3.89). Catalysed by 5'-deoxynucleotidase: 131267235.
  Deoxyguanosine <=> dGMP. ATP + Deoxyguanosine <=> ADP + dGMP (R01967, EC 2.7.1.145). Catalysed by deoxynucleoside kinase: 131272495.
  dGMP <=> dGDP. ATP + dGMP <=> ADP + dGDP (R02090, EC 2.7.4.8). Catalysed by guanylate kinase: 131258585.
  N6-Succino-2-amino-2'-deoxyadenylate => dZMP. N6-Succino-2-amino-2'-deoxyadenylate <=> dZMP + Fumarate (R12851, EC 4.3.2.2). Catalysed by adenylosuccinate lyase: Adsl.
  dZMP => dZDP. dZMP + ATP <=> dZDP + ADP (R12852, EC 2.7.4.8). Catalysed by guanylate kinase: 131258585.
  Guanosine 3'-diphosphate 5'-triphosphate <=> Guanosine 3',5'-bis(diphosphate). Guanosine 3'-diphosphate 5'-triphosphate + H2O <=> Guanosine 3',5'-bis(diphosphate) + Orthophosphate (R03409, EC 3.6.1.11). Catalysed by exopolyphosphatase: pn (131258614).
  Guanosine 3',5'-bis(diphosphate) <=> GDP. Guanosine 3',5'-bis(diphosphate) + H2O <=> GDP + Diphosphate (R00336, EC 3.1.7.2). Catalysed by guanosine-3',5'-bis(diphosphate) 3'-pyrophosphohydrolase: Mesh1 (131261137).
  GTP => 3',5'-Cyclic GMP. GTP <=> 3',5'-Cyclic GMP + Diphosphate (R00434, EC 4.6.1.1, 4.6.1.2). Catalysed by adenylate cyclase: ACXD; guanylate cyclase, other: Gyc88E (131258647), 131259653, Gyc32E (131264192); adenylate cyclase 1: rut; adenylate cyclase 2: Adcy2; adenylate cyclase 3: Ac3; adenylate cyclase 8: Adcy8; adenylate cyclase 9: Ac13E; adenylate cyclase 10: 131266247; guanylate cyclase soluble subunit alpha: Gycalpha99B (131269543); guanylate cyclase soluble subunit beta: Gycbeta100B (131268747); guanylate cyclase 2D/E: 131262856; guanylate cyclase 2F: 131259969; atrial natriuretic peptide receptor 1: 131262404.
  3',5'-Cyclic GMP => GMP. 3',5'-Cyclic GMP + H2O <=> GMP (R01234, EC 3.1.4.17, 3.1.4.35). Catalysed by dual 3',5'-cyclic-AMP and -GMP phosphodiesterase 11: 131266275; calcium/calmodulin-dependent 3',5'-cyclic nucleotide phosphodiesterase: 131266152; retinal rod rhodopsin-sensitive cGMP 3',5'-cyclic phosphodiesterase subunit delta: PrBP (131272776); high affinity cGMP-specific 3',5'-cyclic phosphodiesterase 9: 131268126; cGMP-specific 3',5'-cyclic phosphodiesterase, invertebrate: 131260429; cGMP-dependent 3',5'-cyclic phosphodiesterase: 131262910.
  GTP => P1,P4-Bis(5'-guanosyl) tetraphosphate. P1,P4-Bis(5'-guanosyl) tetraphosphate + H2O <=> GTP + GMP (R01232, EC 3.6.1.17). Catalysed by bis(5'-nucleosidyl)-tetraphosphatase: Apf.
  ITP => IMP. ITP + H2O <=> IMP + Diphosphate (R00720, EC 3.6.1.66). Catalysed by XTP/dITP diphosphohydrolase: 131261940.
  IDP => IMP. IDP + H2O <=> IMP + Orthophosphate (R00961, EC 3.6.1.6). Catalysed by ectonucleoside triphosphate diphosphohydrolase 5/6: NTPase; soluble calcium-activated nucleotidase 1: 131259048.
  ADP-ribose => D-Ribose 5-phosphate. ADP-ribose + H2O <=> AMP + D-Ribose 5-phosphate (R01054, EC 3.6.1.13). Catalysed by ADP-ribose diphosphatase: 131263178.
  alpha-D-Ribose 1-phosphate <=> D-Ribose 5-phosphate (R01057, EC 5.4.2.2). Catalysed by phosphoglucomutase: Pgm1 (131263597).
  P1,P4-Bis(5'-xanthosyl) tetraphosphate => XTP. P1,P4-Bis(5'-xanthosyl) tetraphosphate + H2O <=> XTP + Xanthosine 5'-phosphate (R02805, EC 3.6.1.17). Catalysed by bis(5'-nucleosidyl)-tetraphosphatase: Apf.
  XTP => Xanthosine 5'-phosphate. XTP + H2O <=> Xanthosine 5'-phosphate + Diphosphate (R02720, EC 3.6.1.66). Catalysed by XTP/dITP diphosphohydrolase: 131261940.
  dITP => 2'-Deoxyinosine 5'-phosphate. dITP + H2O <=> 2'-Deoxyinosine 5'-phosphate + Diphosphate (R03531, EC 3.6.1.66). Catalysed by XTP/dITP diphosphohydrolase: 131261940.
  Sulfate => Adenylyl sulfate. ATP + Sulfate <=> Diphosphate + Adenylyl sulfate (R00529, EC 2.7.7.4). Catalysed by 3'-phosphoadenosine 5'-phosphosulfate synthase: Papss (131260759).
  Adenylyl sulfate => 3'-Phosphoadenylyl sulfate. ATP + Adenylyl sulfate <=> ADP + 3'-Phosphoadenylyl sulfate (R00509, EC 2.7.1.25). Catalysed by 3'-phosphoadenosine 5'-phosphosulfate synthase: Papss.

Modules complete in this genome:
  De novo purine biosynthesis, PRPP + glutamine => IMP (M00048)
  Adenine ribonucleotide biosynthesis, IMP => ADP,ATP (M00049)
  PRPP biosynthesis, ribose-5P => PRPP (M00005)
  Purine degradation, xanthine => urea (M00546)
